Organism: Oryza punctata

Inferred computationally, by protein orthology, from the curated rice pathway; names of forms and residue numbers follow that pathway's proteins.

Steps in order:

Step 1: Glutamate--cysteine ligase
Reaction: L-Cys + L-Glu + ATP => gGluCys + Pi + ADP
Compartment: cytosol
Catalyst: OPUNC05G01780, glutamate-cysteine ligase activity (EC 6.3.2.2)
Where:
  L-Cys = L-cysteine zwitterion
  L-Glu = L-glutamate(1-)
  gGluCys = L-gamma-glutamyl-L-cysteinate(1-)
Follows, from another pathway: 5-oxoprolinase (ATP-hydrolysing)
Leads to: step 2

Step 2: glutathione synthetase
Reaction: gGluCys + ATP + Gly => GSH + Pi + ADP
Compartment: cytosol
Catalyst: Glutathione synthase., glutathione synthase activity (EC 6.3.2.3)
Where:
  Gly = glycine zwitterion
  GSH = glutathionate(1-)
  Glutathione synthase. = any of OPUNC12G12890, OPUNC11G17550, OPUNC12G07180

Participating genes (4): OPUNC05G01780, OPUNC11G17550, OPUNC12G07180, OPUNC12G12890

Name of the pathway: Glutathione biosynthesis
Plant Reactome R-OPU-1119483

Part of: Cofactor biosyntheses